Peptidoglycan biosynthesis in Dickeya dadantii 3937
Subsystem of KBase model GCF_000147055.1, a genome-scale metabolic model of Dickeya dadantii 3937. It holds 7 reactions and 4 genes.
The model file names no subsystems; reactions are grouped by the subsystem or pathway that their identifiers have in BiGG, VMH, KEGG or MetaCyc, so a group may be only a fragment of its pathway.

- H2O + Bactoprenyl diphosphate => Phosphate + 2 H+ + Undecaprenylphosphate in the cytosol. Undecaprenyl-diphosphate phosphohydrolase (EC 3.6.1.27), encoded by DDA3937_RS17125.
- Undecaprenylphosphate + UDPMurAc(oyl-L-Ala-D-gamma-Glu-L-Lys-D-Ala-D-Ala) <=> UMP + MurAc(oyl-L-Ala-D-gamma-Glu-L-Lys-D-Ala-D-Ala)-diphospho- undecaprenol in the cytosol. UDPMurAc(oyl-L-Ala-D-gamma-Glu-L-Lys-D-Ala-D-Ala):undecaprenyl-phosphate phospho-N-acetylmuramoyl-pentapeptide-transferase (EC 2.7.8.13), encoded by DDA3937_RS18055.
- Undecaprenylphosphate + UDP-N-acetylmuramoyl-L-alanyl-D-glutamyl-6-carboxy-L-lysyl-D-alanyl- D-alanine <=> UMP + Undecaprenyl-diphospho-N-acetylmuramoyl-L-alanyl-D-glutamyl-meso-2-6-diaminopimeloyl-D-alanyl-D-alanine in the cytosol. UDP-N-acetylmuramoyl-L-alanyl-gamma-D-glutamyl-meso-2,6-diaminopimeloyl-D-alanyl-D-alanine:undecaprenyl-phosphate phospho-N-acetylmuramoyl-pentapeptide-transferase (EC 2.7.8.13), encoded by DDA3937_RS18055.
- UDP-N-acetylglucosamine + Undecaprenyl-diphospho-N-acetylmuramoyl-L-alanyl-D-glutamyl-meso-2-6-diaminopimeloyl-D-alanyl-D-alanine <=> UDP + Undecaprenyl-diphospho-N-acetylmuramoyl--N-acetylglucosamine-L-ala-D-glu-meso-2-6-diaminopimeloyl-D-ala-D-ala in the cytosol. UDP-N-acetyl-D-glucosamine:undecaprenyl-diphospho-N-acetylmuramoyl-L-alanyl-gamma-D-glutamyl-meso-2,6-diaminopimeloyl-D-alanyl-D-alanine 4-beta-N-acetylglucosaminlytransferase (EC 2.4.1.227), encoded by DDA3937_RS18040.
- ATP + NH3 + Undecaprenyl-diphospho-N-acetylmuramoyl--N-acetylglucosamine-L-ala-D-glu-meso-2-6-diaminopimeloyl-D-ala-D-ala => ADP + Phosphate + H+ + Undecaprenyl-diphospho-N-acetylmuramoyl-(N-acetylglucosamine)-L-alanyl-D-glutaminyl-meso-2,6-diaminopimeloyl-D-alanyl-D-alanine in the cytosol. Undecaprenyl-diphospho-N-acetylmuramoyl-(N-acetylglucosamine)- (EC 6.3.1.2), encoded by DDA3937_RS00135.
- UDP-N-acetylglucosamine + MurAc(oyl-L-Ala-D-gamma-Glu-L-Lys-D-Ala-D-Ala)-diphospho- undecaprenol <=> UDP + Undecaprenyl-diphospho-N-acetylmuramoyl-(N-acetylglucosamine)-L-alanyl-gamma-D-glutamyl-L-lysyl-D-alanyl-D-alanine in the cytosol. UDP-N-acetyl-D-glucosamine:N-acetyl-alpha-D-muramyl(oyl-L-Ala-gamma-D-Glu-L-Lys-D-Ala-D-Ala)-diphosphoundecaprenol 4-beta-N-acetylglucosaminlytransferase (EC 2.4.1.227), encoded by DDA3937_RS18040.
- ATP + NH3 + Undecaprenyl-diphospho-N-acetylmuramoyl-(N-acetylglucosamine)-L-alanyl-gamma-D-glutamyl-L-lysyl-D-alanyl-D-alanine => ADP + Phosphate + H+ + Undecaprenyl-diphospho-N-acetylmuramoyl-(N-acetylglucosamine)-L-alanyl-D-isoglutaminyl-L-lysyl-D-alanyl-D-alanine in the cytosol. Undecaprenyl-diphospho-N-acetylmuramoyl-(N-acetylglucosamine)-L-alanyl-gamma-D-glutamyl-L-lysyl-D-alanyl-D-alanine:ammonia ligase (ADP-forming) (EC 6.3.5.-), encoded by DDA3937_RS00135.